Organism: Brachyspira hyodysenteriae WA1. Proteins placed by automatic annotation (unreviewed entries).

Sub-pathway: L-valine from pyruvate
Step 1 of 4: acetolactate synthase (EC 2.2.1.6). Genes: BHWA1_01046 (A0A3B6V9G1), BHWA1_01047 (A0A3B6VA74)
  2 pyruvate + H(+) = (2S)-2-acetolactate + CO2 [RHEA:25249]
Step 3 of 4: dihydroxy-acid dehydratase (EC 4.2.1.9). Genes: livD (BHWA1_00134, A0A3B6V7Y4)
  (2R,3R)-2,3-dihydroxy-3-methylpentanoate = (S)-3-methyl-2-oxopentanoate + H2O [RHEA:27694]
  (2R)-2,3-dihydroxy-3-methylbutanoate = 3-methyl-2-oxobutanoate + H2O [RHEA:24809]

Pathway: L-valine biosynthesis (amino-acid biosynthesis) in Brachyspira hyodysenteriae WA1.
